A KEGG organism pathway
Organism: Anaerotruncus colihominis (Prokaryotes > Bacteria > Clostridia > Anaerotruncus)
Genes are placed on KEGG's reference pathway by orthology. The organism may not use every step.

## Reactions
  Hexanoyl-CoA => trans-Hex-2-enoyl-CoA. Hexanoyl-CoA + FAD <=> trans-Hex-2-enoyl-CoA + FADH2 (R04751, EC 1.3.8.1). Catalysed by butyryl-CoA dehydrogenase: K5I23_14125.
  3-Oxohexanoyl-CoA <=> Butanoyl-CoA + Acetyl-CoA. Acetyl-CoA + Butanoyl-CoA <=> CoA + 3-Oxohexanoyl-CoA (R01177, EC 2.3.1.9). Catalysed by acetyl-CoA C-acetyltransferase: K5I23_14110.
  Butanoyl-CoA => Crotonoyl-CoA. Butanoyl-CoA + FAD <=> FADH2 + Crotonoyl-CoA (R01175, EC 1.3.8.1). Catalysed by butyryl-CoA dehydrogenase: K5I23_14125.
  Acetoacetyl-CoA <=> Acetyl-CoA. 2 Acetyl-CoA <=> CoA + Acetoacetyl-CoA (R00238, EC 2.3.1.9). Catalysed by acetyl-CoA C-acetyltransferase: K5I23_14110.
  Primary alcohol <=> Aldehyde. Primary alcohol + NAD+ <=> Aldehyde + NADH + H+ (R00623, EC 1.1.1.1). Catalysed by alcohol dehydrogenase: K5I23_07495; alcohol dehydrogenase: K5I23_10205.

This pathway is Fatty acid degradation - Anaerotruncus colihominis.
KEGG pathway acol00071
Class: Metabolism > Lipid metabolism
